Cyanoamino acid metabolism - Corynebacterium kefirresidentii
KEGG pathway ckf00460
Organism: Corynebacterium kefirresidentii (Prokaryotes > Bacteria > Actinomycetota > Corynebacterium)
Projected from a reference pathway through KEGG orthologs, so not all of it need apply to this organism.
Class: Metabolism > Metabolism of other amino acids

[Reactions]
  Formamide => Ammonia. Formamide + H2O <=> Formate + Ammonia (R00524, EC 3.5.1.49). Catalysed by formamidase: I6I12_03980.
  L-Asparagine => L-Aspartate. L-Asparagine + H2O <=> L-Aspartate + Ammonia (R00485, EC 3.5.1.1). Catalysed by L-asparaginase: I6I12_02825, I6I12_04815.
  Glycine <=> L-Serine. 5,10-Methylenetetrahydrofolate + Glycine + H2O <=> Tetrahydrofolate + L-Serine (R00945, EC 2.1.2.1). Catalysed by glycine hydroxymethyltransferase: I6I12_08495.
